Mismatch repair - Arthrobacter sunyaminii
KEGG pathway asun03430
Organism: Arthrobacter sunyaminii (Prokaryotes > Bacteria > Actinomycetota > Arthrobacter)
Genes are placed on KEGG's reference pathway by orthology. The organism may not use every step.
Class: Genetic Information Processing > Replication and repair

[Genes]
* pcrA (KG104_02670): DNA helicase PcrA [K03657; EC 5.6.2.4]
* KG104_13515: ATP-dependent DNA helicase UvrD2 [K03657; EC 5.6.2.4]
* KG104_13545: ATP-dependent helicase [K03657; EC 5.6.2.4]
* KG104_13945: exodeoxyribonuclease VII large subunit [K03601; EC 3.1.11.6]
* KG104_13950: exodeoxyribonuclease VII small subunit [K03602; EC 3.1.11.6]
* ssb (KG104_11660): single-stranded DNA-binding protein [K03111]
* KG104_17730: single-stranded DNA-binding protein [K03111]
* dnaE (KG104_06895): DNA polymerase III subunit alpha [K02337; EC 2.7.7.7]
* dnaN (KG104_00010): DNA polymerase III subunit beta [K02338; EC 2.7.7.7]
* KG104_01125: DNA polymerase III subunit gamma and tau [K02343; EC 2.7.7.7]
* holA (KG104_10420): DNA polymerase III subunit delta [K02340; EC 2.7.7.7]
* KG104_02110: DNA polymerase III subunit delta' [K02341; EC 2.7.7.7]
* KG104_03135: hypothetical protein [K02342; EC 2.7.7.7]
* KG104_12650: exonuclease [K02342; EC 2.7.7.7]
* KG104_13560: 3'-5' exonuclease [K02342; EC 2.7.7.7]
* ligA (KG104_05515): NAD-dependent DNA ligase LigA [K01972; EC 6.5.1.2]
